Organism: Setaria viridis
Source: MapMan bin assignment (PLAZA 5.0)

Genes assigned to this bin (4):
- LOC117853055 (uncharacterized LOC117853055)
- LOC117864013 (tRNA-dihydrouridine(47) synthase [NAD(P)(+)]-like)
- LOC117864419 (uncharacterized LOC117864419)
- LOC117865715 (uncharacterized LOC117865715)

MapMan bin: RNA processing > RNA modification > dihydrouridylation > tRNA dihydrouridine synthase
Identifier: 16.5.4.1
Parent bin: RNA processing > RNA modification > dihydrouridylation
